Organism: Achromobacter pulmonis. Proteins placed by automatic annotation (unreviewed entries).

Sub-pathway: (R)-lactate from methylglyoxal
Step 1 of 2: lactoylglutathione lyase (EC 4.4.1.5). Genes: gloA (C1I89_27090, A0A2N8KB37), gloA (LMG26788_05118, A0A6S7EL70)
  (R)-S-lactoylglutathione = methylglyoxal + glutathione [RHEA:19069]
Step 2 of 2: hydroxyacylglutathione hydrolase (EC 3.1.2.6). Genes: gloB (C1I89_29535, A0A2N8KAP0), gloB (LMG26788_04339, A0A6S7EAN7)
  an S-(2-hydroxyacyl)glutathione + H2O = a 2-hydroxy carboxylate + glutathione + H(+) [RHEA:21864]

Pathway: methylglyoxal degradation (secondary metabolite metabolism) in Achromobacter pulmonis.
